MapMan bin: DNA damage response > nucleotide excision repair (NER) > global genome nucleotide excision repair (GG-NER) > UV-damaged DNA-binding protein (UV-DDB) heterodimer > component DDB2
Species: Amborella trichopoda
Database: MapMan bin assignment (PLAZA 5.0)
Identifier: 14.6.1.3.2
Parent bin: DNA damage response > nucleotide excision repair (NER) > global genome nucleotide excision repair (GG-NER) > UV-damaged DNA-binding protein (UV-DDB) heterodimer

Genes assigned to this bin (1):
- ATR0618G165
